Purine nucleoside salvage in Anopheles quadriannulatus

Class: Purine metabolism. Proteins placed by automatic annotation (unreviewed entries).

Member: purine-nucleoside phosphorylase (EC 2.4.2.1). Genes: AQUA005592 (A0A182X706)
  inosine + phosphate = alpha-D-ribose 1-phosphate + hypoxanthine [RHEA:27646]
  guanosine + phosphate = alpha-D-ribose 1-phosphate + guanine [RHEA:13233]
  2'-deoxyguanosine + phosphate = 2-deoxy-alpha-D-ribose 1-phosphate + guanine [RHEA:27738]
  2'-deoxyinosine + phosphate = 2-deoxy-alpha-D-ribose 1-phosphate + hypoxanthine [RHEA:27750]
